L-proline biosynthesis in Micromonospora yangpuensis

Class: Amino-acid biosynthesis. Proteins placed by automatic annotation (unreviewed entries).

Sub-pathway: L-glutamate 5-semialdehyde from L-glutamate
Step 1 of 2: glutamate 5-kinase (EC 2.7.2.11). Genes: proB (GA0070617_5256, A0A1C6VBS3)
  L-glutamate + ATP = L-glutamyl 5-phosphate + ADP [RHEA:14877]
Step 2 of 2: glutamate-5-semialdehyde dehydrogenase (EC 1.2.1.41). Genes: proA (GA0070617_5257, A0A1C6VBB6)
  L-glutamate 5-semialdehyde + phosphate + NADP(+) = L-glutamyl 5-phosphate + NADPH + H(+) [RHEA:19541]

Sub-pathway: L-proline from L-glutamate 5-semialdehyde
Step 1 of 1: pyrroline-5-carboxylate reductase (EC 1.5.1.2). Genes: proC (GA0070617_4190, A0A1C6V0C4)
  L-proline + NAD(+) = (S)-1-pyrroline-5-carboxylate + NADH + 2 H(+) [RHEA:14105]
  L-proline + NADP(+) = (S)-1-pyrroline-5-carboxylate + NADPH + 2 H(+) [RHEA:14109]

Not placed at a step:
Other members. Genes: GA0070617_4899 (A0A1C6V7M2)
